Organism: Spirodela polyrhiza
Source: MapMan bin assignment (MapMan store resource 545)

Polymerase (2):
spipo30g0013300, spipo30g0013200

Primase and helicase (1):
spipo5g0043300

Gyrase complex (2):
spipo29g0006100, spipo3g0016600

Type-Ia topoisomerase (1):
spipo5g0022000

Single-stranded (ssDNA) maintenance (5):
spipo12g0013300, spipo19g0020400, spipo28g0020100, spipo2g0120400, spipo9g0008800

RNA primer removal (2):
spipo9g0046700, spipo13g0011400

Recombination (6):
spipo0g0045800, spipo8g0034000, spipo13g0018500, spipo22g0018700, spipo16g0056400, spipo13g0041800

Genome stability maintenance (8):
spipo5g0020800, spipo13g0048900, spipo14g0037400, spipo7g0067100, spipo16g0044800, spipo6g0035300, spipo14g0015100, spipo13g0041000

MapMan bin: Cell division > DNA replication > organelle machinery
Identifier: 13.1.6
Parent bin: Cell division > DNA replication
Child terms with annotated genes: Cell division > DNA replication > organelle machinery > DNA polymerase (POP) (2); Cell division > DNA replication > organelle machinery > DNA primase and helicase (TWINKLE) (1); Cell division > DNA replication > organelle machinery > DNA gyrase complex (2); Cell division > DNA replication > organelle machinery > type-Ia DNA topoisomerase (1); Cell division > DNA replication > organelle machinery > single-stranded DNA (ssDNA) maintenance (5); Cell division > DNA replication > organelle machinery > RNA primer removal (2); Cell division > DNA replication > organelle machinery > DNA recombination (6); Cell division > DNA replication > organelle machinery > genome stability maintenance (8)
